UDP-alpha-D-glucuronate biosynthesis in Aquimarina brevivitae

Class: Nucleotide-sugar biosynthesis. Proteins placed by automatic annotation (unreviewed entries).

Sub-pathway: UDP-alpha-D-glucuronate from UDP-alpha-D-glucose
Step 1 of 1: UDP-glucose 6-dehydrogenase (EC 1.1.1.22). Genes: EV197_0486 (A0A4Q7PGM0)
  UDP-alpha-D-glucose + 2 NAD(+) + H2O = UDP-alpha-D-glucuronate + 2 NADH + 3 H(+) [RHEA:23596]
